Coenzyme A biosynthesis in Pedobacter caeni

Class: Cofactor biosynthesis. Proteins placed by automatic annotation (unreviewed entries).

Sub-pathway: CoA from (R)-pantothenate
Step 1 of 5: pantothenate kinase (EC 2.7.1.33). Genes: coaX (SAMN04488522_109141, A0A1M5PFW9)
  (R)-pantothenate + ATP = (R)-4'-phosphopantothenate + ADP + H(+) [RHEA:16373]
Step 3 of 5: phosphopantothenoylcysteine decarboxylase (EC 4.1.1.36); phosphopantothenate--cysteine ligase (CTP) (EC 6.3.2.5). Genes: coaBC (SAMN04488522_11120, A0A1M5PXE6)
  N-[(R)-4-phosphopantothenoyl]-L-cysteine + H(+) = (R)-4'-phosphopantetheine + CO2 [RHEA:16793]
  (R)-4'-phosphopantothenate + L-cysteine + CTP = N-[(R)-4-phosphopantothenoyl]-L-cysteine + CMP + diphosphate + H(+) [RHEA:19397]
Step 4 of 5: pantetheine-phosphate adenylyltransferase (EC 2.7.7.3). Genes: coaD (SAMN04488522_104451, A0A1M5H0D5)
  (R)-4'-phosphopantetheine + ATP + H(+) = 3'-dephospho-CoA + diphosphate [RHEA:19801]
Step 5 of 5: dephospho-CoA kinase (EC 2.7.1.24). Genes: coaE (SAMN04488522_104567, A0A1M5H9U3)
  3'-dephospho-CoA + ATP = ADP + CoA + H(+) [RHEA:18245]
